Organism: Chenopodium quinoa
Source: MapMan bin assignment (MapMan store resource 546)

Genes assigned to this bin (4):
aur62008568-ra, aur62011696-ra, aur62024555-ra, aur62033203-ra

MapMan bin: Protein biosynthesis > organelle machinery > translation termination > peptide chain release factor (PrfA)
Identifier: 17.6.5.1
Parent bin: Protein biosynthesis > organelle machinery > translation termination
